Pathway: Glycerolipid metabolism - Rubrobacter radiotolerans
KEGG pathway rrd00561
Organism: Rubrobacter radiotolerans (Prokaryotes > Bacteria > Actinomycetota > Rubrobacter)
Derived from the reference map by orthology, which does not show that the pathway is active here.
Class: Metabolism > Lipid metabolism

[Sulfoquinovosyldiacylglycerol (SQDG) biosynthesis, glucose-1P => SQDG (module M01048, partly present)]
1. D-Glucose 1-phosphate => UDP-glucose. Reaction R00289. No gene is listed for this step.
2. UDP-glucose => UDP-6-sulfoquinovose. UDP-glucose + Sulfite <=> UDP-6-sulfoquinovose + H2O (R05775, EC 3.13.1.1). Catalysed by UDP-sulfoquinovose synthase: RradSPS_1272.
3. UDP-6-sulfoquinovose + 1,2-Diacyl-sn-glycerol => Sulfoquinovosyldiacylglycerol. UDP-6-sulfoquinovose + 1,2-Diacyl-sn-glycerol <=> Sulfoquinovosyldiacylglycerol + UDP (R06867). Catalysed by sulfoquinovosyltransferase: RradSPS_1273.

[Further reactions]
1-Acyl-sn-glycerol 3-phosphate => Phosphatidate. Phosphatidate + CoA <=> 1-Acyl-sn-glycerol 3-phosphate + Acyl-CoA (R02241, EC 2.3.1.51). Catalysed by 1-acyl-sn-glycerol-3-phosphate acyltransferase: RradSPS_1445.
Glycerol => sn-Glycerol 3-phosphate. ATP + Glycerol <=> ADP + sn-Glycerol 3-phosphate (R00847, EC 2.7.1.30). Catalysed by glycerol kinase: RradSPS_1023, RradSPS_2458.
Acyl phosphate + sn-Glycerol 3-phosphate => 1-Acyl-sn-glycerol 3-phosphate. Acyl phosphate + sn-Glycerol 3-phosphate <=> 1-Acyl-sn-glycerol 3-phosphate + Orthophosphate (R12241, EC 2.3.1.275). Catalysed by acyl phosphate:glycerol-3-phosphate acyltransferase: RradSPS_1898.
1,2-Diacyl-sn-glycerol => Phosphatidate. ATP + 1,2-Diacyl-sn-glycerol <=> ADP + Phosphatidate (R02240, EC 2.7.1.107). Catalysed by diacylglycerol kinase (ATP): RradSPS_1515.
Digalactosyl-diacylglycerol => 1,2-Diacyl-3-beta-D-galactosyl-sn-glycerol. Digalactosyl-diacylglycerol + H2O <=> 1,2-Diacyl-3-beta-D-galactosyl-sn-glycerol + D-Galactose (R04470, EC 3.2.1.22). Catalysed by alpha-galactosidase: RradSPS_1823.
Glycerol <=> Glycerone. Glycerol + NAD+ <=> Glycerone + NADH + H+ (R01034, EC 1.1.1.6). Catalysed by glycerol dehydrogenase: RradSPS_1733.
Glycerone => Glycerone phosphate. Phosphoenolpyruvate + Glycerone <=> Pyruvate + Glycerone phosphate (R01012, EC 2.7.1.121). Catalysed by phosphoenolpyruvate---glycerone phosphotransferase subunit DhaK: RradSPS_1024; phosphoenolpyruvate---glycerone phosphotransferase subunit DhaL: RradSPS_1026; phosphoenolpyruvate---glycerone phosphotransferase subunit DhaM: RradSPS_1027.
D-Glycerate => 2-Phospho-D-glycerate. D-Glycerate + ATP <=> 2-Phospho-D-glycerate + ADP (R08572, EC 2.7.1.165). Catalysed by glycerate 2-kinase: RradSPS_2590; glycerate 2-kinase: RradSPS_2264.
Acyl-[acyl-carrier protein] => Acyl phosphate. Acyl-[acyl-carrier protein] + Orthophosphate <=> Acyl phosphate + Acyl-carrier protein (R12240, EC 2.3.1.274). Catalysed by phosphate acyltransferase: RradSPS_1383.
